A KEGG organism pathway
Organism: Trichlorobacter lovleyi (Prokaryotes > Bacteria > Thermodesulfobacteriota > Trichlorobacter)
Derived from the reference map by orthology, which does not show that the pathway is active here.

[Interactions and regulation (reference wiring, genes placed by orthology)]
- Key: -> activation, -| inhibition, => induced expression, =| repressed expression, --- binding, -+- dissociation, ..> indirect effect, -/- lost interaction, ... state change.
- Glov_0051 [cpxA] -> Glov_0050 [cpxR]
- Glov_0050 [cpxR] => Glov_1144 [amiABC]; Glov_0484 [degP]/Glov_0999 [degP]
- Glov_0166 [acrA] group (Glov_0166 [acrA], Glov_1391 [acrA], Glov_3435 [acrA], Glov_3467 [acrA]) --- Glov_0165 [acrB] group (Glov_0165 [acrB], Glov_1392 [acrB], Glov_3434 [acrB], Glov_3465 [acrB])
- the complex of Glov_0166 [acrA] group + Glov_0165 [acrB] group --- Glov_0162 [tolC] group (Glov_0162 [tolC], Glov_0224 [tolC], Glov_0749 [tolC], Glov_1600 [tolC], Glov_1633 [tolC], Glov_3184 [tolC], Glov_3468 [tolC])
- Glov_0764 [lpxA] -> KDO2-lipid A

[Genes]
- Glov_3635: glycosyl transferase family 2 [K10012; EC 2.4.2.53]
- Glov_3232: polysaccharide deacetylase [K13014; EC 3.5.1.-]
- Glov_0051: integral membrane sensor signal transduction histidine kinase [K07640; EC 2.7.13.3]
- Glov_0050: two component transcriptional regulator, winged helix family [K07662]
- Glov_1144: N-acetylmuramoyl-L-alanine amidase [K01448; EC 3.5.1.28]
- Glov_0484: 2-alkenal reductase [K04771; EC 3.4.21.107]
- Glov_0999: protease Do [K04771; EC 3.4.21.107]
- Glov_0166: efflux transporter, RND family, MFP subunit [K03585]
- Glov_1391: efflux transporter, RND family, MFP subunit [K03585]
- Glov_3435: efflux transporter, RND family, MFP subunit [K03585]
- Glov_3467: efflux transporter, RND family, MFP subunit [K03585]
- Glov_0165: acriflavin resistance protein [K18138]
- Glov_1392: transporter, hydrophobe/amphiphile efflux-1 (HAE1) family [K18138]
- Glov_3434: transporter, hydrophobe/amphiphile efflux-1 (HAE1) family [K18138]
- Glov_3465: acriflavin resistance protein [K18138]
- Glov_0162: outer membrane efflux protein [K12340]
- Glov_0224: outer membrane efflux protein [K12340]
- Glov_0749: outer membrane efflux protein [K12340]
- Glov_1600: outer membrane efflux protein [K12340]
- Glov_1633: outer membrane efflux protein [K12340]
- Glov_3184: outer membrane efflux protein [K12340]
- Glov_3468: outer membrane efflux protein [K12340]
- Glov_0764: acyl-(acyl-carrier-protein)--UDP-N-acetylglucosamine O-acyltransferase [K00677; EC 2.3.1.129]

The pathway described above: Cationic antimicrobial peptide (CAMP) resistance - Trichlorobacter lovleyi
KEGG pathway glo01503
Class: Human Diseases > Drug resistance: antimicrobial

Cationic antimicrobial peptides (CAMPs) play an important role in host defense against microbial infection and are key components of the innate immune response. These are found among all classes of life ranging from prokaryotes to humans. In addition to the natural peptides, thousands of synthetic variants have been produced. CAMPs weaken the integrity of the bacterial inner and outer membranes and subsequently kill bacterial cells. On the other hand, bacteria have developed a number of mechanisms against CAMPs. These resistance mechanisms include decreased affinity to CAMPs by substitution of anionic cell surface constituents with cationic molecules; biosynthesis and crosslinking of cell envelope components; external trapping mechanisms that bind or neutralize the CAMPs by direct secretion of proteins, or the release of CAMPs binding molecules from the host cell surface; membrane efflux pumps; and production of peptidases.
